Pathway: Cationic antimicrobial peptide (CAMP) resistance - Algoriphagus sanaruensis
KEGG pathway alm01503
Organism: Algoriphagus sanaruensis (Prokaryotes > Bacteria > Bacteroidota > Algoriphagus)
Derived from the reference map by orthology, which does not show that the pathway is active here.
Class: Human Diseases > Drug resistance: antimicrobial

Interactions and regulation (reference wiring, genes placed by orthology):
* Key: -> activation, -| inhibition, => induced expression, =| repressed expression, --- binding, -+- dissociation, ..> indirect effect, -/- lost interaction, ... state change.
* AO498_01825 [acrA]/AO498_15455 [acrA] --- AO498_01820 [acrB]
* the complex of AO498_01825 [acrA]/AO498_15455 [acrA] + AO498_01820 [acrB] --- AO498_09585 [tolC] group (AO498_09585 [tolC], AO498_08815 [tolC], AO498_01815 [tolC], AO498_15460 [tolC], AO498_11495 [tolC])
* AO498_08120 [lpxA] -> KDO2-lipid A

Genes:
* AO498_07660: N-acetylmuramoyl-L-alanine amidase [K01448; EC 3.5.1.28]
* AO498_07135: serine protease [K04771; EC 3.4.21.107]
* AO498_07195: deoxyribonuclease HsdR [K04771; EC 3.4.21.107]
* AO498_01825: cation transporter [K03585]
* AO498_15455: RND transporter [K03585]
* AO498_01820: acriflavin resistance protein [K18138]
* AO498_09585: transporter [K12340]
* AO498_08815: transporter [K12340]
* AO498_01815: transporter [K12340]
* AO498_15460: transporter [K12340]
* AO498_11495: hypothetical protein [K12340]
* AO498_08120: acyl-ACP--UDP-N-acetylglucosamineO-acyltransferase [K00677; EC 2.3.1.129]
